MapMan bin: Vesicle trafficking > post-Golgi trafficking > vesicle tethering > RAB-GTPase membrane association
Species: Erigeron canadensis
Database: MapMan bin assignment (PLAZA 5.0)
Identifier: 22.3.4.4
Parent bin: Vesicle trafficking > post-Golgi trafficking > vesicle tethering
Child terms with annotated genes: Vesicle trafficking > post-Golgi trafficking > vesicle tethering > RAB-GTPase membrane association > RAB-GTPase geranylgeranyltransferase (RGT) complex (5); Vesicle trafficking > post-Golgi trafficking > vesicle tethering > RAB-GTPase membrane association > RAB-GTPase GDP-dissociation inhibitor (RAB-GDI) (3); Vesicle trafficking > post-Golgi trafficking > vesicle tethering > RAB-GTPase membrane association > RAB-GDI displacement factor (GDF) activities (14)

Vesicle trafficking > post-Golgi trafficking > vesicle tethering > RAB-GTPase membrane association > RAB-GTPase geranylgeranyltransferase (RGT) complex (5):
ECA232G0889, ECA232G1558, ECA233G0965, ECA238G4274, ECA246G3230

Vesicle trafficking > post-Golgi trafficking > vesicle tethering > RAB-GTPase membrane association > RAB-GTPase GDP-dissociation inhibitor (RAB-GDI) (3):
- ECA234G1467
- ECA238G0296
- ECA248G2143

Vesicle trafficking > post-Golgi trafficking > vesicle tethering > RAB-GTPase membrane association > RAB-GDI displacement factor (GDF) activities (14):
- ECA232G1248
- ECA233G3845
- ECA233G3958
- ECA234G3281
- ECA236G3402
- ECA236G3772
- ECA238G4136
- ECA240G2248
- ECA240G4627
- ECA246G4375
- ECA247G0724
- ECA247G3534
- ECA248G1527
- ECA248G2981
